# Galactose metabolism - Faecalibacterium prausnitzii SL3/3
KEGG pathway fpa00052
Organism: Faecalibacterium prausnitzii SL3/3 (Prokaryotes > Bacteria > Clostridia > Faecalibacterium)
The steps and any description are KEGG's general ones. This genome's genes are matched to them by orthology.
Class: Metabolism > Carbohydrate metabolism

UDP-Galf biosynthesis, UDP-Glc => UDP-Galf (module M01004, complete in this genome):
Step 1: UDP-glucose <=> UDP-alpha-D-galactose (R00291, EC 5.1.3.2). Catalysed by UDP-glucose 4-epimerase: FPR_09400.
Step 2: UDP-alpha-D-galactose <=> UDP-alpha-D-galactofuranose (R00505, EC 5.4.99.9). Catalysed by UDP-galactopyranose mutase: FPR_21630.

Galactose degradation, Leloir pathway, galactose => alpha-D-glucose-1P (module M00632, partly present):
Step 1: D-Galactose <=> alpha-D-Galactose (R10619, EC 5.1.3.3). Catalysed by aldose 1-epimerase: FPR_09390.
Step 2: alpha-D-Galactose => alpha-D-Galactose 1-phosphate. ATP + alpha-D-Galactose <=> ADP + alpha-D-Galactose 1-phosphate (R01092, EC 2.7.1.6). Catalysed by galactokinase: FPR_24150, FPR_29300.
Step 3: alpha-D-Galactose 1-phosphate + UDP-glucose <=> UDP-alpha-D-galactose + D-Glucose 1-phosphate. Reaction R00955. No gene is listed for this step.
Step 4: UDP-alpha-D-galactose <=> UDP-glucose. Reaction R00291 (FPR_09400), as in step 1 of module M01004.

Further reactions:
* D-Tagatose 6-phosphate <=> D-Tagatose 1,6-bisphosphate. D-Tagatose 6-phosphate + ATP <=> D-Tagatose 1,6-bisphosphate + ADP (R03236, EC 2.7.1.11). Catalysed by 6-phosphofructokinase 1: FPR_31070; ATP-dependent phosphofructokinase / diphosphate-dependent phosphofructokinase: FPR_05540, FPR_20390, FPR_20400.
* D-Tagatose 6-phosphate <=> D-Tagatose 1,6-bisphosphate. CTP + D-Tagatose 6-phosphate <=> CDP + D-Tagatose 1,6-bisphosphate (R03237, EC 2.7.1.11). Catalysed by 6-phosphofructokinase 1: FPR_31070.
* D-Tagatose 6-phosphate <=> D-Tagatose 1,6-bisphosphate. UTP + D-Tagatose 6-phosphate <=> UDP + D-Tagatose 1,6-bisphosphate (R03238, EC 2.7.1.11). Catalysed by 6-phosphofructokinase 1: FPR_31070.
* D-Tagatose 6-phosphate <=> D-Tagatose 1,6-bisphosphate. ITP + D-Tagatose 6-phosphate <=> IDP + D-Tagatose 1,6-bisphosphate (R03239, EC 2.7.1.11). Catalysed by 6-phosphofructokinase 1: FPR_31070.
* Lactose => alpha-D-Glucose + D-Galactose. Lactose + H2O <=> alpha-D-Glucose + D-Galactose (R01678, EC 3.2.1.23). Catalysed by beta-galactosidase: FPR_08530, FPR_14660, FPR_23930, FPR_25460, FPR_27540.
* alpha-D-Glucose <=> alpha-D-Glucose 6-phosphate. ATP + alpha-D-Glucose <=> ADP + alpha-D-Glucose 6-phosphate (R01786, EC 2.7.1.2). Catalysed by glucokinase: FPR_18470.
* Galactan => D-Galactose. Galactan + H2O <=> D-Galactose + Galactan (R01105, EC 3.2.1.23). Catalysed by beta-galactosidase: FPR_08530, FPR_14660, FPR_23930, FPR_25460, FPR_27540.
* alpha-D-Galactosyl-(1->3)-1D-myo-inositol <=> D-Galactose + myo-Inositol. alpha-D-Galactosyl-(1->3)-1D-myo-inositol + H2O <=> myo-Inositol + D-Galactose (R01194, EC 3.2.1.22). Catalysed by alpha-galactosidase: FPR_17200.
* Raffinose => Sucrose. Raffinose + H2O <=> D-Galactose + Sucrose (R01103, EC 3.2.1.22). Catalysed by alpha-galactosidase: FPR_17200.
* Sucrose => D-Glucose + D-Fructose. Sucrose + H2O <=> D-Fructose + D-Glucose (R00801, EC 3.2.1.20). Catalysed by alpha-glucosidase: FPR_07280.
* Melibiose => D-Galactose + D-Glucose. Melibiose + H2O <=> D-Galactose + D-Glucose (R01101, EC 3.2.1.22). Catalysed by alpha-galactosidase: FPR_17200.
* Stachyose => D-Galactose + Raffinose. Stachyose + H2O <=> Raffinose + D-Galactose (R03634, EC 3.2.1.22). Catalysed by alpha-galactosidase: FPR_17200.
* D-Gal alpha 1->6D-Gal alpha 1->6D-Glucose => Melibiose + D-Galactose. D-Gal alpha 1->6D-Gal alpha 1->6D-Glucose + H2O <=> D-Galactose + Melibiose (R05549, EC 3.2.1.22). Catalysed by alpha-galactosidase: FPR_17200.
* D-Glucose 1-phosphate <=> UDP-glucose. UTP + D-Glucose 1-phosphate <=> Diphosphate + UDP-glucose (R00289, EC 2.7.7.9). Catalysed by UTP--glucose-1-phosphate uridylyltransferase: FPR_24280.
* D-Glucose 1-phosphate <=> alpha-D-Glucose 6-phosphate (R00959, EC 5.4.2.2). Catalysed by phosphoglucomutase: FPR_17190, FPR_27610, FPR_28530.
* 3-beta-D-Galactosyl-sn-glycerol <=> Glycerol + D-Galactose. 3-beta-D-Galactosyl-sn-glycerol + H2O <=> D-Galactose + Glycerol (R01104, EC 3.2.1.22). Catalysed by alpha-galactosidase: FPR_17200.
* Epimelibiose <=> D-Mannose + D-Galactose. Epimelibiose + H2O <=> D-Mannose + D-Galactose (R01329, EC 3.2.1.22). Catalysed by alpha-galactosidase: FPR_17200.
* Melibiitol <=> D-Sorbitol + D-Galactose. Melibiitol + H2O <=> D-Sorbitol + D-Galactose (R02926, EC 3.2.1.22). Catalysed by alpha-galactosidase: FPR_17200.

Other genes on the map:
* FPR_23960: Alpha-galactosidase

Modules complete in this genome:
* UDP-Galf biosynthesis, UDP-Glc => UDP-Galf (M01004)
